# Cysteine and methionine metabolism - Hymenobacter volaticus
KEGG pathway hvl00270
Organism: Hymenobacter volaticus (Prokaryotes > Bacteria > Bacteroidota > Hymenobacter)
Genes are placed on KEGG's reference pathway by orthology. The organism may not use every step.
Class: Metabolism > Amino acid metabolism

Cysteine and methionine are sulfur-containing amino acids. Cysteine is synthesized from serine through different pathways in different organism groups. In bacteria and plants, cysteine is converted from serine (via acetylserine) by transfer of hydrogen sulfide. In animals, methionine-derived homocysteine is used as sulfur source and its condensation product with serine (cystathionine) is converted to cysteine. Cysteine is metabolized to pyruvate in multiple routes. Methionine is an essential amino acid, which animals cannot synthesize. In bacteria and plants, methionine is synthesized from aspartate. S-Adenosylmethionine (SAM), synthesized from methionine and ATP, is a methyl group donor in many important transfer reactions including DNA methylation for regulation of gene expression. SAM may also be used to regenerate methionine in the methionine salvage pathway.

## Methionine biosynthesis, aspartate => homoserine => methionine (module M00017, complete in this genome)
1. L-Aspartate => 4-Phospho-L-aspartate. ATP + L-Aspartate <=> ADP + 4-Phospho-L-aspartate (R00480, EC 2.7.2.4). Catalysed by aspartate kinase: MUN86_05815, MUN86_07215; bifunctional aspartokinase / homoserine dehydrogenase 1: thrA (MUN86_22375).
2. 4-Phospho-L-aspartate => L-Aspartate 4-semialdehyde. L-Aspartate 4-semialdehyde + Orthophosphate + NADP+ <=> 4-Phospho-L-aspartate + NADPH + H+ (R02291, EC 1.2.1.11). Catalysed by aspartate-semialdehyde dehydrogenase: MUN86_20015.
3. L-Aspartate 4-semialdehyde <=> L-Homoserine. L-Homoserine + NAD+ <=> L-Aspartate 4-semialdehyde + NADH + H+ (R01773, EC 1.1.1.3). Catalysed by homoserine dehydrogenase: MUN86_20100; bifunctional aspartokinase / homoserine dehydrogenase 1: thrA. Alternatively: L-Homoserine + NADP+ <=> L-Aspartate 4-semialdehyde + NADPH + H+ (R01775, EC 1.1.1.3). Catalysed by homoserine dehydrogenase: MUN86_20100; bifunctional aspartokinase / homoserine dehydrogenase 1: thrA.
4. L-Homoserine <=> O-Succinyl-L-homoserine. Succinyl-CoA + L-Homoserine <=> CoA + O-Succinyl-L-homoserine (R01777, EC 2.3.1.46). Catalysed by homoserine O-acetyltransferase/O-succinyltransferase: metX (MUN86_20075).
5. O-Succinyl-L-homoserine => L-Cystathionine. O-Succinyl-L-homoserine + L-Cysteine <=> L-Cystathionine + Succinate (R03260, EC 2.5.1.48). Catalysed by cystathionine gamma-synthase: MUN86_04270.
6. From the product of step 3: L-Homoserine => O-Phospho-L-homoserine. ATP + L-Homoserine <=> ADP + O-Phospho-L-homoserine (R01771, EC 2.7.1.39). Catalysed by homoserine kinase: MUN86_22380.
7. O-Phospho-L-homoserine => L-Cystathionine. Reaction R13363. No gene is listed for this step.
8. L-Cystathionine => L-Homocysteine. L-Cystathionine + H2O <=> L-Homocysteine + Ammonia + Pyruvate (R01286, EC 4.4.1.13). Catalysed by cysteine-S-conjugate beta-lyase: MUN86_18145.
9. L-Homocysteine => L-Methionine. 5-Methyltetrahydrofolate + L-Homocysteine <=> Tetrahydrofolate + L-Methionine (R00946, EC 2.1.1.13). Catalysed by 5-methyltetrahydrofolate--homocysteine methyltransferase: metH (MUN86_00005).

## Cysteine biosynthesis, serine => cysteine (module M00021, complete in this genome)
1. L-Serine <=> O-Acetyl-L-serine. L-Serine + Acetyl-CoA <=> O-Acetyl-L-serine + CoA (R00586, EC 2.3.1.30). Catalysed by serine O-acetyltransferase: MUN86_04670.
2. O-Acetyl-L-serine + Hydrogen sulfide => L-Cysteine. O-Acetyl-L-serine + Hydrogen sulfide <=> L-Cysteine + Acetate (R00897, EC 2.5.1.47). Catalysed by cysteine synthase: MUN86_14345.

## Methionine degradation (module M00035, partly present)
1. L-Methionine => S-Adenosyl-L-methionine. Orthophosphate + Diphosphate + S-Adenosyl-L-methionine <=> ATP + L-Methionine + H2O (R00177, EC 2.5.1.6). Catalysed by S-adenosylmethionine synthetase: metK (MUN86_19935).
2. S-Adenosyl-L-methionine => S-Adenosyl-L-homocysteine. Reaction R04858. No gene is listed for this step.
3. S-Adenosyl-L-homocysteine => L-Homocysteine. S-Adenosyl-L-homocysteine + H2O <=> Adenosine + L-Homocysteine (R00192, EC 3.13.2.1). Catalysed by adenosylhomocysteinase: ahcY (MUN86_19535).
4. L-Serine + L-Homocysteine => L-Cystathionine. Reaction R01290. No gene is listed for this step.

## Further reactions
* S-Adenosyl-L-methionine => S-Adenosylmethioninamine. S-Adenosyl-L-methionine + H+ <=> S-Adenosylmethioninamine + CO2 (R00178, EC 4.1.1.50). Catalysed by S-adenosylmethionine decarboxylase: MUN86_06250.
* S-Adenosylmethioninamine => 5'-Methylthioadenosine. S-Adenosylmethioninamine + Putrescine <=> 5'-Methylthioadenosine + Spermidine (R01920, EC 2.5.1.16). Catalysed by spermidine synthase: MUN86_06225.
* Methanethiol => L-Methionine. O-Acetyl-L-homoserine + Methanethiol <=> L-Methionine + Acetate (R00651, EC 2.5.1.49). Catalysed by O-acetylhomoserine (thiol)-lyase: MUN86_20070.
* L-Homoserine => O-Acetyl-L-homoserine. Acetyl-CoA + L-Homoserine <=> CoA + O-Acetyl-L-homoserine (R01776, EC 2.3.1.31). Catalysed by homoserine O-acetyltransferase/O-succinyltransferase: metX.
* O-Acetyl-L-homoserine => L-Homocysteine. O-Acetyl-L-homoserine + Hydrogen sulfide <=> L-Homocysteine + Acetate (R01287, EC 2.5.1.49). Catalysed by O-acetylhomoserine (thiol)-lyase: MUN86_20070.
* O-Acetyl-L-homoserine => L-Homocysteine. O-Acetyl-L-homoserine + Thiosulfate + Thioredoxin + H+ <=> L-Homocysteine + Sulfite + Thioredoxin disulfide + Acetate (R02026). Catalysed by cystathionine gamma-synthase: MUN86_04270; O-acetylhomoserine (thiol)-lyase: MUN86_20070.
* O-Acetyl-L-homoserine => L-Cystathionine. O-Acetyl-L-homoserine + L-Cysteine <=> L-Cystathionine + Acetate (R03217, EC 2.5.1.48). Catalysed by cystathionine gamma-synthase: MUN86_04270.
* O-Succinyl-L-homoserine => 2-Oxobutanoate. O-Succinyl-L-homoserine + H2O <=> 2-Oxobutanoate + Succinate + Ammonia (R00999, EC 2.5.1.48). Catalysed by cystathionine gamma-synthase: MUN86_04270.
* 2-Oxobutanoate <=> (S)-2-Aminobutanoate. (S)-2-Aminobutanoate + 2-Oxoglutarate <=> 2-Oxobutanoate + L-Glutamate (R10991, EC 2.6.1.42). Catalysed by branched-chain amino acid aminotransferase: MUN86_05240, MUN86_17300.
* O-Succinyl-L-homoserine => L-Homocysteine. O-Succinyl-L-homoserine + Hydrogen sulfide <=> L-Homocysteine + Succinate (R01288, EC 2.5.1.48). Catalysed by cystathionine gamma-synthase: MUN86_04270.
* L-Cysteine <=> Pyruvate. L-Cysteine + H2O <=> Hydrogen sulfide + Pyruvate + Ammonia (R00782, EC 4.4.1.13). Catalysed by cysteine-S-conjugate beta-lyase: MUN86_18145.
* 3-Sulfino-L-alanine => 3-Sulfinylpyruvate. 3-Sulfino-L-alanine + 2-Oxoglutarate <=> 3-Sulfinylpyruvate + L-Glutamate (R02619, EC 2.6.1.1). Catalysed by aspartate aminotransferase: MUN86_03430, MUN86_05825, MUN86_10065, MUN86_15365.
* Mercaptopyruvate => Pyruvate. Mercaptopyruvate + Thioredoxin <=> Hydrogen sulfide + Pyruvate + Thioredoxin disulfide (R03105, EC 2.8.1.2). Catalysed by thiosulfate/3-mercaptopyruvate sulfurtransferase: MUN86_12870.
* L-Cysteine <=> Mercaptopyruvate. L-Cysteine + 2-Oxoglutarate <=> Mercaptopyruvate + Glutamate (R00896, EC 2.6.1.1). Catalysed by aspartate aminotransferase: MUN86_03430, MUN86_05825, MUN86_10065, MUN86_15365.
* L-Cysteate <=> 3-Sulfopyruvate. L-Cysteate + 2-Oxoglutarate <=> 3-Sulfopyruvate + L-Glutamate (R02433, EC 2.6.1.1). Catalysed by aspartate aminotransferase: MUN86_03430, MUN86_05825, MUN86_10065, MUN86_15365.
* L-Cysteate => HSO3- + Pyruvate. L-Cysteate + H2O <=> Pyruvate + HSO3- + Ammonia (R07634, EC 4.4.1.25). Catalysed by L-cysteate sulfo-lyase: MUN86_23920.
* L-Cystine => Thiocysteine. L-Cystine + H2O <=> Pyruvate + Ammonia + Thiocysteine (R02408, EC 4.4.1.13). Catalysed by cysteine-S-conjugate beta-lyase: MUN86_18145.
* L-Serine => Dehydroalanine. L-Serine <=> Dehydroalanine + H2O (R00590, EC 4.3.1.17). Catalysed by L-serine dehydratase: sdaAA (MUN86_01685), sdaAB (MUN86_11945).
* O-Phospho-L-serine <=> 3-Phosphonooxypyruvate. O-Phospho-L-serine + 2-Oxoglutarate <=> 3-Phosphonooxypyruvate + L-Glutamate (R04173, EC 2.6.1.52). Catalysed by phosphoserine aminotransferase: MUN86_07920.
* 3-Phosphonooxypyruvate <=> 3-Phospho-D-glycerate. 3-Phospho-D-glycerate + NAD+ <=> 3-Phosphonooxypyruvate + NADH + H+ (R01513, EC 1.1.1.95). Catalysed by D-3-phosphoglycerate dehydrogenase / 2-oxoglutarate reductase: serA (MUN86_16660).
* O-Phospho-L-serine => L-Cysteine. O-Phospho-L-serine + Hydrogen sulfide <=> L-Cysteine + Orthophosphate (R07274, EC 2.5.1.47). Catalysed by cysteine synthase: MUN86_14345.
* L-Methionine S-oxide => L-Methionine. L-Methionine + Thioredoxin disulfide + H2O <=> L-Methionine S-oxide + Thioredoxin (R02025, EC 1.8.4.14). Catalysed by L-methionine (R)-S-oxide reductase: MUN86_21555.
* (2R)-3-Sulfolactate <=> 3-Sulfopyruvate. (2R)-3-Sulfolactate + NAD+ <=> 3-Sulfopyruvate + NADH + H+ (R07136, EC 1.1.1.37). Catalysed by malate dehydrogenase: mdh (MUN86_05035).
* D-Cysteate + H2O <=> Pyruvate + HSO3- + Ammonia (R13759). Catalysed by L-cysteate sulfo-lyase: MUN86_23920.

## Compounds on the reference map, across all species
S-Adenosyl-L-methionine; S-Adenosyl-L-homocysteine; Pyruvate; L-Alanine; L-Aspartate; Glutathione; Sulfate; L-Serine; L-Methionine; Sulfite; L-Cysteine; 2-Oxobutanoate; L-Homocysteine; 5'-Methylthioadenosine; 3-Phospho-D-glycerate; L-Homoserine; Hydrogen sulfide; Methanethiol; L-Aspartate 4-semialdehyde; L-Cystine; L-Cysteate; 3-Sulfino-L-alanine; D-Cysteine; Mercaptopyruvate; O-Acetyl-L-serine; O-Phospho-L-serine; O-Acetyl-L-homoserine; O-Phospho-L-homoserine; O-Succinyl-L-homoserine; S-Adenosylmethioninamine; 4-Methylthio-2-oxobutanoic acid; 1-Aminocyclopropane-1-carboxylate; L-Homocystine; Thiocysteine; Dehydroalanine; L-Cystathionine; (S)-2-Aminobutanoate; L-Methionine S-oxide; 4-Phospho-L-aspartate; 5-Methylthio-D-ribose; N-Formylmethionine; 3-Phosphonooxypyruvate; S-Inosyl-L-homocysteine; S-Ribosyl-L-homocysteine; S-Methyl-5-thio-D-ribose 1-phosphate; S-Methyl-5-thio-D-ribulose 1-phosphate; Nicotianamine; Aminoacyl-L-methionine; S-Glutathionyl-L-cysteine; 3-Sulfinylpyruvate; 3-Sulfopyruvate; 3-Mercaptolactate; S-Sulfo-L-cysteine; Ethylene; 3-(Methylthio)propanoate; Sulfur dioxide; 1-Deoxy-D-xylulose 5-phosphate; HSO3-; (S)-3-Sulfolactate; (2R)-3-Sulfolactate; 1,2-Dihydroxy-5-(methylthio)pent-1-en-3-one; 2,3-Diketo-5-methylthiopentyl-1-phosphate; 2-Hydroxy-3-keto-5-methylthiopentenyl-1-phosphate; N-Acyl-L-homoserine lactone; 5'-S-Methyl-5'-thioinosine; gamma-L-Glutamyl-L-2-aminobutyrate; Ophthalmate; S-Methyl-1-thio-D-xylulose 5-phosphate

## Modules complete in this genome
* Cysteine biosynthesis, serine => cysteine (M00021)
* Methionine biosynthesis, aspartate => homoserine => methionine (M00017)

## Related pathways
* Glycolysis / Gluconeogenesis; Alanine, aspartate and glutamate metabolism; Glycine, serine and threonine metabolism; Valine, leucine and isoleucine biosynthesis; Taurine and hypotaurine metabolism; Glutathione metabolism; Pyruvate metabolism; Propanoate metabolism; Pantothenate and CoA biosynthesis; Terpenoid backbone biosynthesis; Sulfur metabolism
